One subsystem of EMBL GEMs Lactobacillus diolivorans DSM 14421, a genome-scale metabolic model of Lactobacillus diolivorans DSM 14421: 5 reactions and 2 genes.
The model file names no subsystems; reactions are grouped by the subsystem or pathway that their identifiers have in BiGG, VMH, KEGG or MetaCyc, so a group may be only a fragment of its pathway.

1. Benzoylsuccinyl-CoA thiolase
   CoA + 4 H+ + O-Succinylbenzoyl-CoA ⇌ Succinyl-CoA + Benzoyl-CoA  (cytosol)

2. Benzyl alcohol dehydrogenase, EC 1.1.1.90
   NAD+ + Benzyl alcohol ⇌ H+ + NADH + Benzaldehyde  (cytosol)
   Genes: WP_057865963.1

3. Benzaldehyde dehydrogenase, EC 1.2.1.29
   H2O + NAD+ + Benzaldehyde → 2 H+ + NADH + Benzoate  (cytosol)
   Genes: WP_057865866.1

4. Benzoate CoA ligase, EC 6.2.1.25
   ATP + CoA + 4 H+ + Benzoate → AMP + Diphosphate + Benzoyl-CoA  (cytosol)

5. VNDH 2, EC 1.2.1.64
   H2O + NAD+ + 4-Hydroxybenzaldehyde → 4-Hydroxybenzoate + 2 H+ + NADH  (cytosol)
   Genes: WP_057865866.1

Genes: WP_057865963.1, WP_057865866.1

Subsystem: Aromatic Compound degradation